Pathway: mRNA surveillance pathway - Chlamydomonas reinhardtii
KEGG pathway cre03015
Organism: Chlamydomonas reinhardtii (Eukaryotes > Plants > Green algae > Chlorophyceae)
Genes are placed on KEGG's reference pathway by orthology. The organism may not use every step.
Only part of this genome's gene assignments is listed here.
Class: Genetic Information Processing > Translation

The mRNA surveillance pathway is a quality control mechanism that detects and degrades abnormal mRNAs. These pathways include nonsense-mediated mRNA decay (NMD), nonstop mRNA decay (NSD), and no-go decay (NGD). NMD is a mechanism that eliminates mRNAs containing premature translation-termination codons (PTCs). In vertebrates, PTCs trigger efficient NMD when located upstream of an exon junction complex (EJC). Upf3, together with Upf1 and Upf2, may signal the presence of the PTC to the 5'end of the transcript, resulting in decapping and rapid exonucleolytic digestion of the mRNA. In the NSD pathway, which targets mRNAs lacking termination codons, the ribosome is believed to translate through the 3' untranslated region and stall at the end of the poly(A) tail. NSD involves an eRF3-like protein, Ski7p, which is hypothesized to bind the empty A site of the ribosome and recruit the exosome to degrade the mRNA from the 3' end. NGD targets mRNAs with stalls in translation elongation for endonucleolytic cleavage in a process involving the Dom34 and Hbs1 proteins.

[Interactions and regulation (reference wiring, genes placed by orthology)]
- CHLRE_12g498050v5 [CPSF3] binds the complex of CHLRE_06g292550v5 [PPP1C] + CHLRE_02g145300v5 [SSU72].
- CHLRE_02g092500v5 [UPF1] binds CHLRE_06g284750v5 [ERF3].
- CHLRE_06g284750v5 [ERF3] binds CHLRE_01g039300v5 [PABPC].

[Genes]
- CHLRE_06g284750v5: uncharacterized protein [K03267]
- CHLRE_11g477300v5: uncharacterized protein [K03456]
- CHLRE_03g199983v5: uncharacterized protein [K04382; EC 3.1.3.16]
- CHLRE_09g391023v5: uncharacterized protein [K04382; EC 3.1.3.16]
- CHLRE_06g292550v5: uncharacterized protein [K06269; EC 3.1.3.16]
- CHLRE_13g567800v5: uncharacterized protein [K11584]
- CHLRE_17g719000v5: uncharacterized protein [K12812; EC 5.6.2.7]
- CHLRE_09g392692v5: uncharacterized protein [K12877]
- CHLRE_10g437850v5: uncharacterized protein [K12883]
- CHLRE_03g199647v5: uncharacterized protein [K13025; EC 5.6.2.7]
- CHLRE_01g039300v5: uncharacterized protein [K13126]
- CHLRE_08g376700v5: uncharacterized protein [K13917; EC 2.7.7.50, 3.6.1.74]
- CHLRE_33g758897v5: uncharacterized protein [K13917; EC 2.7.7.50, 3.6.1.74]
- CHLRE_02g092500v5: uncharacterized protein [K14326; EC 5.6.2.5, 5.6.2.3]
- CHLRE_10g433750v5: uncharacterized protein [K14376; EC 2.7.7.19]
- CHLRE_10g462700v5: uncharacterized protein [K14397]
- CHLRE_03g194800v5: uncharacterized protein [K14399; EC 2.7.1.78]
- CHLRE_12g498050v5: uncharacterized protein [K14403; EC 3.1.27.-]
- CHLRE_12g506050v5: uncharacterized protein [K14408]
- CHLRE_13g565750v5: uncharacterized protein [K14416]
- CHLRE_02g145300v5: uncharacterized protein [K15544; EC 3.1.3.16]
- CHLRE_06g306850v5: uncharacterized protein [K18655; EC 5.6.2.7]
